Phospholipid metabolism in Cyprinodon variegatus

Class: Lipid metabolism. Proteins placed by automatic annotation (unreviewed entries).

Member: phosphatidate phosphatase (EC 3.1.3.4); diacylglycerol diphosphate phosphatase (EC 3.6.1.75); 2-lysophosphatidate phosphatase (EC 3.1.3.106). Genes: ENSCVAG00000020335.1 (A0A3Q2DDS3)
  a 1,2-diacyl-sn-glycero-3-phosphate + H2O = a 1,2-diacyl-sn-glycerol + phosphate [RHEA:27429]
  sphing-4-enine 1-phosphate + H2O = sphing-4-enine + phosphate [RHEA:27518]
  N-(octanoyl)-sphing-4-enine-1-phosphate + H2O = N-octanoylsphing-4-enine + phosphate [RHEA:62040]
  1,2-dihexadecanoyl-sn-glycero-3-phosphate + H2O = 1,2-dihexadecanoyl-sn-glycerol + phosphate [RHEA:43236]
  (9Z)-octadecenoyl-sn-glycero-3-phosphate + H2O = (9Z-octadecenoyl)-glycerol + phosphate [RHEA:50884]
  an N-acylsphing-4-enine 1-phosphate + H2O = an N-acylsphing-4-enine + phosphate [RHEA:33743]
  1,2-di-(9Z-octadecenoyl)-sn-glycero-3-phosphate + H2O = 1,2-di-(9Z-octadecenoyl)-sn-glycerol + phosphate [RHEA:43244]
  a monoacyl-sn-glycero-3-phosphate + H2O = a monoacylglycerol + phosphate [RHEA:46736]
  N-(9Z-octadecenoyl)-ethanolamine phosphate + H2O = N-(9Z-octadecenoyl) ethanolamine + phosphate [RHEA:62160]
  1-(9Z-octadecenoyl)-sn-glycero-3-phosphate + H2O = 1-(9Z-octadecenoyl)-sn-glycerol + phosphate [RHEA:39835]
  a 1,2-diacyl-sn-glycerol 3-diphosphate + H2O = a 1,2-diacyl-sn-glycero-3-phosphate + phosphate + H(+) [RHEA:27449]
  a 1-acyl-sn-glycero-3-phosphate + H2O = a 1-acyl-sn-glycerol + phosphate [RHEA:33155]
  1-hexadecanoyl-2-(9Z-octadecenoyl)-sn-glycero-3-phosphate + H2O = 1-hexadecanoyl-2-(9Z-octadecenoyl)-sn-glycerol + phosphate [RHEA:41255]
Member: phosphatidate phosphatase (EC 3.1.3.4); diacylglycerol diphosphate phosphatase (EC 3.6.1.75); 2-lysophosphatidate phosphatase (EC 3.1.3.106). Genes: ENSCVAG00000004570.1 (A0A3Q2DQX7)
  a 1,2-diacyl-sn-glycero-3-phosphate + H2O = a 1,2-diacyl-sn-glycerol + phosphate [RHEA:27429]
  N-(octanoyl)-sphing-4-enine-1-phosphate + H2O = N-octanoylsphing-4-enine + phosphate [RHEA:62040]
  1,2-di-(9Z-octadecenoyl)-sn-glycero-3-phosphate + H2O = 1,2-di-(9Z-octadecenoyl)-sn-glycerol + phosphate [RHEA:43244]
  sphing-4-enine 1-phosphate + H2O = sphing-4-enine + phosphate [RHEA:27518]
  (9Z)-octadecenoyl-sn-glycero-3-phosphate + H2O = (9Z-octadecenoyl)-glycerol + phosphate [RHEA:50884]
  N-(9Z-octadecenoyl)-ethanolamine phosphate + H2O = N-(9Z-octadecenoyl) ethanolamine + phosphate [RHEA:62160]
  1,2-dihexadecanoyl-sn-glycero-3-phosphate + H2O = 1,2-dihexadecanoyl-sn-glycerol + phosphate [RHEA:43236]
  a monoacyl-sn-glycero-3-phosphate + H2O = a monoacylglycerol + phosphate [RHEA:46736]
  an N-acylsphing-4-enine 1-phosphate + H2O = an N-acylsphing-4-enine + phosphate [RHEA:33743]
  1-(9Z-octadecenoyl)-sn-glycero-3-phosphate + H2O = 1-(9Z-octadecenoyl)-sn-glycerol + phosphate [RHEA:39835]
  a 1,2-diacyl-sn-glycerol 3-diphosphate + H2O = a 1,2-diacyl-sn-glycero-3-phosphate + phosphate + H(+) [RHEA:27449]
  a 1-acyl-sn-glycero-3-phosphate + H2O = a 1-acyl-sn-glycerol + phosphate [RHEA:33155]
  1-hexadecanoyl-2-(9Z-octadecenoyl)-sn-glycero-3-phosphate + H2O = 1-hexadecanoyl-2-(9Z-octadecenoyl)-sn-glycerol + phosphate [RHEA:41255]
Member: phosphatidate phosphatase (EC 3.1.3.4); diacylglycerol diphosphate phosphatase (EC 3.6.1.75); 2-lysophosphatidate phosphatase (EC 3.1.3.106). Genes: ENSCVAG00000004570.1 (A0A3Q2CEE8)
  a 1,2-diacyl-sn-glycero-3-phosphate + H2O = a 1,2-diacyl-sn-glycerol + phosphate [RHEA:27429]
  N-(9Z-octadecenoyl)-ethanolamine phosphate + H2O = N-(9Z-octadecenoyl) ethanolamine + phosphate [RHEA:62160]
  sphing-4-enine 1-phosphate + H2O = sphing-4-enine + phosphate [RHEA:27518]
  an N-acylsphing-4-enine 1-phosphate + H2O = an N-acylsphing-4-enine + phosphate [RHEA:33743]
  1,2-di-(9Z-octadecenoyl)-sn-glycero-3-phosphate + H2O = 1,2-di-(9Z-octadecenoyl)-sn-glycerol + phosphate [RHEA:43244]
  N-(octanoyl)-sphing-4-enine-1-phosphate + H2O = N-octanoylsphing-4-enine + phosphate [RHEA:62040]
  (9Z)-octadecenoyl-sn-glycero-3-phosphate + H2O = (9Z-octadecenoyl)-glycerol + phosphate [RHEA:50884]
  1,2-dihexadecanoyl-sn-glycero-3-phosphate + H2O = 1,2-dihexadecanoyl-sn-glycerol + phosphate [RHEA:43236]
  a monoacyl-sn-glycero-3-phosphate + H2O = a monoacylglycerol + phosphate [RHEA:46736]
  1-(9Z-octadecenoyl)-sn-glycero-3-phosphate + H2O = 1-(9Z-octadecenoyl)-sn-glycerol + phosphate [RHEA:39835]
  a 1,2-diacyl-sn-glycerol 3-diphosphate + H2O = a 1,2-diacyl-sn-glycero-3-phosphate + phosphate + H(+) [RHEA:27449]
  a 1-acyl-sn-glycero-3-phosphate + H2O = a 1-acyl-sn-glycerol + phosphate [RHEA:33155]
  1-hexadecanoyl-2-(9Z-octadecenoyl)-sn-glycero-3-phosphate + H2O = 1-hexadecanoyl-2-(9Z-octadecenoyl)-sn-glycerol + phosphate [RHEA:41255]
Other members. Genes: ENSCVAG00000017044.1 (A0A3Q2D6V9), ENSCVAG00000018415.1 (A0A3Q2DAP6), ENSCVAG00000015624.1 (A0A3Q2E800), ENSCVAG00000016274.1 (A0A3Q2E9M2), ENSCVAG00000017843.1 (A0A3Q2EBG9), ENSCVAG00000020299.1 (A0A3Q2EF71)
